LPS core biosynthesis in Flavobacterium noncentrifugens

Class: Bacterial outer membrane biogenesis. Proteins placed by automatic annotation (unreviewed entries).

Member: lipid IVA 3-deoxy-D-manno-octulosonic acid transferase (EC 2.4.99.12). Genes: SAMN04487935_0247 (A0A1G8RRD7)
  lipid IVA (E. coli) + CMP-3-deoxy-beta-D-manno-octulosonate = alpha-Kdo-(2->6)-lipid IVA (E. coli) + CMP + H(+) [RHEA:28066]
